Glycosylphosphatidylinositol-anchor biosynthesis in Cyanoderma ruficeps

Class: Glycolipid biosynthesis. Proteins placed by automatic annotation (unreviewed entries).

Member: N-acetylglucosaminylphosphatidylinositol deacetylase (EC 3.5.1.89). Genes: ENSCRFG00000006290.1 (A0A8C3QLJ9)
  a 6-(N-acetyl-alpha-D-glucosaminyl)-1-(1,2-diacyl-sn-glycero-3-phospho)-1D-myo-inositol + H2O = a 6-(alpha-D-glucosaminyl)-1-(1,2-diacyl-sn-glycero-3-phospho)-1D-myo-inositol + acetate [RHEA:11660]
Member: phosphatidylinositol N-acetylglucosaminyltransferase (EC 2.4.1.198). Genes: ENSCRFG00000007670.1 (A0A8C3QRM3)
  a 1,2-diacyl-sn-glycero-3-phospho-(1D-myo-inositol) + UDP-N-acetyl-alpha-D-glucosamine = a 6-(N-acetyl-alpha-D-glucosaminyl)-1-(1,2-diacyl-sn-glycero-3-phospho)-1D-myo-inositol + UDP + H(+) [RHEA:14789]
Other members. Genes: ENSCRFG00000000801.1 (A0A8C3NPI1), ENSCRFG00000001778.1 (A0A8C3NS84), ENSCRFG00000001893.1 (A0A8C3NSN9), ENSCRFG00000002687.1 (A0A8C3P1B0), ENSCRFG00000004115.1 (A0A8C3P5N7), ENSCRFG00000005190.1 (A0A8C3QI79), ENSCRFG00000005807.1 (A0A8C3QK10), ENSCRFG00000008973.1 (A0A8C3QUJ0), ENSCRFG00000009741.1 (A0A8C3QXJ4), ENSCRFG00000012084.1 (A0A8C3R3Z2), ENSCRFG00000014233.1 (A0A8C3RCG5), ENSCRFG00000010932.1 (A0A8C3XE49), ENSCRFG00000011950.1 (A0A8C3XES5), ENSCRFG00000015184.1 (A0A8C3XH22)
